A KEGG organism pathway
Organism: Paraburkholderia pallida (Prokaryotes > Bacteria > Betaproteobacteria > Paraburkholderia)
Derived from the reference map by orthology, which does not show that the pathway is active here.

Reactions
D-Glucose 1-phosphate => dTDP-glucose. dTTP + D-Glucose 1-phosphate <=> Diphosphate + dTDP-glucose (R02328, EC 2.7.7.24). Catalysed by glucose-1-phosphate thymidylyltransferase: rfbA (E1956_15115).
dTDP-glucose => dTDP-4-oxo-6-deoxy-D-glucose. dTDP-glucose <=> dTDP-4-oxo-6-deoxy-D-glucose + H2O (R06513, EC 4.2.1.46). Catalysed by dTDP-glucose 4,6-dehydratase: rfbB (E1956_15120).

Compounds on the reference map, across all species
D-Glucose 1-phosphate; dTDP-glucose; dTDP-4-amino-4,6-dideoxy-D-glucose; Acarbose; dTDP-4-oxo-6-deoxy-D-glucose; Validamycin A; 2-epi-5-epi-Valiolone; 2-epi-5-epi-Valiolone 7-phosphate; 5-epi-Valiolone 7-phosphate; 5-epi-Valiolone; 2-Keto-5-epi-valiolone; Valienone; Valienone 7-phosphate; Salbostatin; Cetoniacytone A; Validoxylamine A; alpha-D-Sedoheptulopyranose 7-phosphate; Acarbose 7IV-phosphate; 5-epi-Valiolol 7-phosphate; 1-epi-Valienol 7-phosphate; 1,7-Diphospho-1-epi-valienol; NDP-1-epi-valienol 7-phosphate; dTDP-acarviose-7-phosphate; 1-epi-Valienol 1-phosphate; NDP-1-epi-valienol; Salbostatin 6'-phosphate; Validamine 7-phosphate; Validone 7-phosphate; Validoxylamine A 7'-phosphate; 2-Amino-5-epi-valiolone; 2-Aminovalienone; Cetoniacytone B; Validamycin B; Valienol 1-phosphate; GDP-valienol; Valienol 7-phosphate

Name of this pathway: Acarbose and validamycin biosynthesis - Paraburkholderia pallida
KEGG pathway ppai00525
Class: Metabolism > Biosynthesis of other secondary metabolites

Related pathways
Pentose phosphate pathway; Amino sugar and nucleotide sugar metabolism
